EMBL GEMs Devosia riboflavina IFO13584: Xylan Metabolism
Organism: Devosia riboflavina IFO13584
6 reactions and 2 genes.
The model file names no subsystems; reactions are grouped by the subsystem or pathway that their identifiers have in BiGG, VMH, KEGG or MetaCyc, so a group may be only a fragment of its pathway.

1. Alpha-glucuronidase, de-branching xylan (GLCURS1)
   H2O + Xylan (4 backbone units, 1 glcur side chain) ⇌ D-Glucuronate + Xylotetraose  (cytosol)

2. Exo-xylosidase (XYLOS1)
   3 H2O + Xylotetraose ⇌ 4 D-Xylose  (cytosol)
   Genes: WP_035081013.1

3. Exo-xylosidase (XYLOS2)
   2 H2O + Xylotriose ⇌ 3 D-Xylose  (cytosol)
   Genes: WP_035081013.1

4. Exo-xylosidase (XYLOS3)
   H2O + Xylobiose ⇌ 2 D-Xylose  (cytosol)
   Genes: WP_035081013.1

5. Xylanase (endo-acting) (extracellular) (XYL2e)
   H2O + Xylan (12 backbone units, 3 glcur side chain) → Xylan (4 backbone units, 1 glcur side chain) + Xylan (8 backbone units, 2 glcur side chain)  (extracellular space)
   Genes: WP_035085460.1

6. Xylanase (endo-acting) (extracellular) (XYLe)
   H2O + Xylan (8 backbone units, 2 glcur side chain) → 2 Xylan (4 backbone units, 1 glcur side chain)  (extracellular space)
   Genes: WP_035085460.1